Spermidine biosynthesis in Sodalis praecaptivus

Class: Amine and polyamine biosynthesis. Proteins placed by automatic annotation (unreviewed entries).

Sub-pathway: spermidine from putrescine
Step 1 of 1: spermidine synthase (EC 2.5.1.16). Genes: speE (Sant_3320, W0I0I5)
  S-adenosyl 3-(methylsulfanyl)propylamine + putrescine = S-methyl-5'-thioadenosine + spermidine + H(+) [RHEA:12721]
